Peptidoglycan biosynthesis in Velazquezella soli

Class: Cell wall biogenesis. Proteins placed by automatic annotation (unreviewed entries).

Member: D-alanine--D-alanine ligase (EC 6.3.2.4). Genes: ddl (F4695_000263, A0A7X0MPZ9)
  2 D-alanine + ATP = D-alanyl-D-alanine + ADP + phosphate + H(+) [RHEA:11224]
Member: UDP-N-acetylmuramate dehydrogenase (EC 1.3.1.98). Genes: murB (F4695_000267, A0A7X0JG29)
  UDP-N-acetyl-alpha-D-muramate + NADP(+) = UDP-N-acetyl-3-O-(1-carboxyvinyl)-alpha-D-glucosamine + NADPH + H(+) [RHEA:12248]
Member: glutamate racemase (EC 5.1.1.3). Genes: murI (F4695_002982, A0A7X0MSE7)
  L-glutamate = D-glutamate [RHEA:12813]
Member: UDP-N-acetylmuramoyl-L-alanine--D-glutamate ligase (EC 6.3.2.9). Genes: murD (F4695_000271, A0A7X0JHN7)
  UDP-N-acetyl-alpha-D-muramoyl-L-alanine + D-glutamate + ATP = UDP-N-acetyl-alpha-D-muramoyl-L-alanyl-D-glutamate + ADP + phosphate + H(+) [RHEA:16429]
Member: UDP-N-acetylglucosamine 1-carboxyvinyltransferase (EC 2.5.1.7). Genes: murA (F4695_001116, A0A7X0MQR4)
  phosphoenolpyruvate + UDP-N-acetyl-alpha-D-glucosamine = UDP-N-acetyl-3-O-(1-carboxyvinyl)-alpha-D-glucosamine + phosphate [RHEA:18681]
Member: UDP-N-acetylmuramate--L-alanine ligase (EC 6.3.2.8). Genes: murC (F4695_000268, A0A7X0JGT6)
  UDP-N-acetyl-alpha-D-muramate + L-alanine + ATP = UDP-N-acetyl-alpha-D-muramoyl-L-alanine + ADP + phosphate + H(+) [RHEA:23372]
Member: UDP-N-acetylmuramoyl-L-alanyl-D-glutamate--2,6-diaminopimelate ligase (EC 6.3.2.13). Genes: murE (F4695_000274, A0A7X0JGQ9)
  UDP-N-acetyl-alpha-D-muramoyl-L-alanyl-D-glutamate + meso-2,6-diaminopimelate + ATP = UDP-N-acetyl-alpha-D-muramoyl-L-alanyl-gamma-D-glutamyl-meso-2,6-diaminopimelate + ADP + phosphate + H(+) [RHEA:23676]
Member: peptidoglycan glycosyltransferase (EC 2.4.99.28). Genes: F4695_001105 (A0A7X0JHP0), F4695_001448 (A0A7X0JI97), mtgA (F4695_002193, A0A7X0JJN2), F4695_002405 (A0A7X0JK69), F4695_002746 (A0A7X0MS73)
  [GlcNAc-(1->4)-Mur2Ac(oyl-L-Ala-gamma-D-Glu-L-Lys-D-Ala-D-Ala)](n)-di-trans,octa-cis-undecaprenyl diphosphate + beta-D-GlcNAc-(1->4)-Mur2Ac(oyl-L-Ala-gamma-D-Glu-L-Lys-D-Ala-D-Ala)-di-trans,octa-cis-undecaprenyl diphosphate = [GlcNAc-(1->4)-Mur2Ac(oyl-L-Ala-gamma-D-Glu-L-Lys-D-Ala-D-Ala)](n+1)-di-trans,octa-cis-undecaprenyl diphosphate + di-trans,octa-cis-undecaprenyl diphosphate + H(+) [RHEA:23708]
Member: UDP-N-acetylmuramoyl-tripeptide--D-alanyl-D-alanine ligase (EC 6.3.2.10). Genes: murF (F4695_000273, A0A7X0JG49)
  D-alanyl-D-alanine + UDP-N-acetyl-alpha-D-muramoyl-L-alanyl-gamma-D-glutamyl-meso-2,6-diaminopimelate + ATP = UDP-N-acetyl-alpha-D-muramoyl-L-alanyl-gamma-D-glutamyl-meso-2,6-diaminopimeloyl-D-alanyl-D-alanine + ADP + phosphate + H(+) [RHEA:28374]
Member: phospho-N-acetylmuramoyl-pentapeptide-transferase (EC 2.7.8.13). Genes: mraY (F4695_000272, A0A7X0JG41)
  UDP-N-acetyl-alpha-D-muramoyl-L-alanyl-gamma-D-glutamyl-meso-2,6-diaminopimeloyl-D-alanyl-D-alanine + di-trans,octa-cis-undecaprenyl phosphate = di-trans,octa-cis-undecaprenyl diphospho-N-acetyl-alpha-D-muramoyl-L-alanyl-D-glutamyl-meso-2,6-diaminopimeloyl-D-alanyl-D-alanine + UMP [RHEA:28386]
Member: undecaprenyldiphospho-muramoylpentapeptide beta-N-acetylglucosaminyltransferase (EC 2.4.1.227). Genes: murG (F4695_000269, A0A7X0JG35)
  di-trans,octa-cis-undecaprenyl diphospho-N-acetyl-alpha-D-muramoyl-L-alanyl-D-glutamyl-meso-2,6-diaminopimeloyl-D-alanyl-D-alanine + UDP-N-acetyl-alpha-D-glucosamine = di-trans,octa-cis-undecaprenyl diphospho-[N-acetyl-alpha-D-glucosaminyl-(1->4)]-N-acetyl-alpha-D-muramoyl-L-alanyl-D-glutamyl-meso-2,6-diaminopimeloyl-D-alanyl-D-alanine + UDP + H(+) [RHEA:31227]
Other members. Genes: F4695_000304 (A0A7X0JGS7), F4695_000972 (A0A7X0JHE3), murJ (F4695_001257, A0A7X0JHV2), F4695_000971 (A0A7X0JI90), F4695_002336 (A0A7X0JJY0), F4695_002471 (A0A7X0JK46), F4695_002337 (A0A7X0JKP9), F4695_002156 (A0A7X0JLB8), F4695_002629 (A0A7X0JM63), F4695_003564 (A0A7X0JM78), F4695_002704 (A0A7X0JMB8), F4695_002780 (A0A7X0JMF1), F4695_000666 (A0A7X0MQ25), F4695_000127 (A0A7X0MRU1), F4695_002045 (A0A7X0MRV0), F4695_003693 (A0A7X0MT22)
